# Acarbose and validamycin biosynthesis - Bacillus vallismortis
KEGG pathway bvm00525
Organism: Bacillus vallismortis (Prokaryotes > Bacteria > Bacilli > Bacillus)
The steps and any description are KEGG's general ones. This genome's genes are matched to them by orthology.
Class: Metabolism > Biosynthesis of other secondary metabolites

## Reactions
  D-Glucose 1-phosphate => dTDP-glucose. dTTP + D-Glucose 1-phosphate <=> Diphosphate + dTDP-glucose (R02328, EC 2.7.7.24). Catalysed by glucose-1-phosphate thymidylyltransferase: B9C48_17950.
  dTDP-glucose => dTDP-4-oxo-6-deoxy-D-glucose. dTDP-glucose <=> dTDP-4-oxo-6-deoxy-D-glucose + H2O (R06513, EC 4.2.1.46). Catalysed by dTDP-glucose 4,6-dehydratase: B9C48_17945.

## Compounds on the reference map, across all species
D-Glucose 1-phosphate; dTDP-glucose; dTDP-4-amino-4,6-dideoxy-D-glucose; Acarbose; dTDP-4-oxo-6-deoxy-D-glucose; Validamycin A; 2-epi-5-epi-Valiolone; 2-epi-5-epi-Valiolone 7-phosphate; 5-epi-Valiolone 7-phosphate; 5-epi-Valiolone; 2-Keto-5-epi-valiolone; Valienone; Valienone 7-phosphate; Salbostatin; Cetoniacytone A; Validoxylamine A; alpha-D-Sedoheptulopyranose 7-phosphate; Acarbose 7IV-phosphate; 5-epi-Valiolol 7-phosphate; 1-epi-Valienol 7-phosphate; 1,7-Diphospho-1-epi-valienol; NDP-1-epi-valienol 7-phosphate; dTDP-acarviose-7-phosphate; 1-epi-Valienol 1-phosphate; NDP-1-epi-valienol; Salbostatin 6'-phosphate; Validamine 7-phosphate; Validone 7-phosphate; Validoxylamine A 7'-phosphate; 2-Amino-5-epi-valiolone; 2-Aminovalienone; Cetoniacytone B; Validamycin B; Valienol 1-phosphate; GDP-valienol; Valienol 7-phosphate

## Related pathways
  Pentose phosphate pathway; Amino sugar and nucleotide sugar metabolism
